Organism: Rattus norvegicus (translated from human by orthology)
Evidence: text mining, prediction, high-throughput screens or automatic expansion of pathway diagrams; not curated as such by hand

Text-mined or predicted regulation:
Zfp263 regulates transcription of [this gene product] [PAZAR, DoRothEA confidence D; PMID 19887448]
Transcription factors without a cited paper, each regulates transcription of [this gene product]: A0A8I5ZMQ8, Egr1, Ets1, Fos, Foxa1, Tal1 [PAZAR, DoRothEA confidence D]; A0A8I6GBK7, Adnp, Klf1, Mbd2, Neurod1, Snai2, Thap1, Zfp1007l1, Zfp273l-ps1, Znf740 [ReMap, DoRothEA confidence D]; Zbtb7a [ENCODE-proximal, ReMap, DoRothEA confidence D]

Target: A0A8I6ALL4
Identifier: A0A8I6ALL4